MapMan bin: Solute transport > carrier-mediated transport > DMT superfamily > NST-TPT group > nucleotide sugar transporter (UAfT)
Species: Sorghum bicolor
Database: MapMan bin assignment (PLAZA 5.0)
Identifier: 24.2.1.1.10
Parent bin: Solute transport > carrier-mediated transport > DMT superfamily > NST-TPT group

Genes assigned to this bin (5):
LOC110430334, LOC110434197, LOC8063412, LOC8070365, LOC8074086
